# Vibrio cholerae infection - Pongo pygmaeus (Bornean orangutan)
KEGG pathway ppyg05110
Organism: Pongo pygmaeus (Bornean orangutan) (Eukaryotes > Animals > Mammals > Primates)
Genes are placed on KEGG's reference pathway by orthology. The organism may not use every step.
Class: Human Diseases > Infectious disease: bacterial

Interactions and regulation (reference wiring, genes placed by orthology):
- Key: -> activation, -| inhibition, => induced expression, =| repressed expression, --- binding, -+- dissociation, ..> indirect effect, -/- lost interaction, ... state change.
- ATP6V1A group (ATP6V1A, ATP6V1B1, ATP6V1B2, ATP6V1C2, ATP6V1C1, ATP6V1D, ATP6V1E1, ATP6V1E2, ATP6V1F, ATP6V1G3, ATP6V1G2, ATP6V1G1, ATP6V0E1, TCIRG1, ATP6V0A2, ATP6V0A1, ATP6V0A4, ATP6V0D1, ATP6V0D2, ATP6V1H, ATP6AP1, ATP6V0C, ATP6V0B, 129009845 [ATPeV1F], 129006085 [ATPeV1G], 129013254 [ATPeV1G], 129033493 [ATPeV1G], 129007271 [ATPeV0E], 129033618 [ATPeV0E], 129040110 [ATPeV0E], 129016773 [ATPeV0C]) -> H+ (phosphorylation)
- ERO1A -> PDIA4
- GNAS/129021438 [GNAS] -> ADCY3/ADCY9
- KCNQ1 -> Potassium cation (phosphorylation)
- KCNQ1 -> PRKACA/PRKACB/PRKACG; SLC12A2; ADCY3/ADCY9 (phosphorylation) via 3',5'-Cyclic AMP
- PRKACA/PRKACB/PRKACG -> ADCY3/ADCY9 (phosphorylation) via 3',5'-Cyclic AMP
- PRKACA/PRKACB/PRKACG -> CFTR (phosphorylation)
- CFTR -> Cl- (phosphorylation)
- SLC12A2 -> Potassium cation; Sodium cation; Cl- (phosphorylation)
- SLC12A2 -> PRKACA/PRKACB/PRKACG; ADCY3/ADCY9 (phosphorylation) via 3',5'-Cyclic AMP
- PRKCA -> PLCG1/PLCG2 (phosphorylation) via Diacylglycerol
- PRKCA -> ACTG1/ACTB/129006835 [ACTB_G1] (phosphorylation)

Genes:
- PLCG1 (129021640): (RefSeq) 1-phosphatidylinositol 4,5-bisphosphate phosphodiesterase gamma-1 isoform X1 [K01116; EC 3.1.4.11]
- ATP6V1H (129042377): V-type H+-transporting ATPase subunit H [K02144]
- ATP6V1A (129033880): (RefSeq) V-type proton ATPase catalytic subunit A [K02145; EC 7.1.2.2]
- ATP6V0D1 (129015630): V-type H+-transporting ATPase subunit d [K02146]
- ATP6V0D2 (129043097): V-type H+-transporting ATPase subunit d [K02146]
- ATP6V1B1 (129030680): V-type H+-transporting ATPase subunit B [K02147]
- ATP6V1B2 (129042470): V-type H+-transporting ATPase subunit B [K02147]
- ATP6V1C2 (129030683): V-type H+-transporting ATPase subunit C [K02148]
- ATP6V1C1 (129042511): V-type H+-transporting ATPase subunit C [K02148]
- ATP6V1D (129012691): V-type H+-transporting ATPase subunit D [K02149]
- ATP6V1E1 (129023038): V-type H+-transporting ATPase subunit E [K02150]
- ATP6V1E2 (129025372): V-type H+-transporting ATPase subunit E [K02150]
- 129009845: V-type H+-transporting ATPase subunit F [K02151]
- ATP6V1F (129040353): V-type H+-transporting ATPase subunit F [K02151]
- 129006085: V-type H+-transporting ATPase subunit G [K02152]
- 129013254: V-type H+-transporting ATPase subunit G [K02152]
- ATP6V1G3 (129032395): V-type H+-transporting ATPase subunit G [K02152]
- 129033493: V-type H+-transporting ATPase subunit G [K02152]
- ATP6V1G2 (129038254): V-type H+-transporting ATPase subunit G [K02152]
- ATP6V1G1 (129044194): V-type H+-transporting ATPase subunit G [K02152]
- 129007271: V-type H+-transporting ATPase subunit e [K02153]
- 129033618: V-type H+-transporting ATPase subunit e [K02153]
- ATP6V0E1 (129036984): V-type H+-transporting ATPase subunit e [K02153]
- 129040110: V-type H+-transporting ATPase subunit e [K02153]
- TCIRG1 (129007204): V-type H+-transporting ATPase subunit a [K02154]
- ATP6V0A2 (129010135): V-type H+-transporting ATPase subunit a [K02154]
- ATP6V0A1 (129017276): V-type H+-transporting ATPase subunit a [K02154]
- ATP6V0A4 (129040318): V-type H+-transporting ATPase subunit a [K02154]
- ATP6V0C (129015995): V-type H+-transporting ATPase 16kDa proteolipid subunit [K02155]
- 129016773: V-type H+-transporting ATPase 16kDa proteolipid subunit [K02155]
- PRKCA (129018207): (RefSeq) protein kinase C alpha type isoform X1 [K02677; EC 2.7.11.13]
- ATP6V0B (129038313): V-type H+-transporting ATPase 21kDa proteolipid subunit [K03661]
- ATP6AP1 (129023943): V-type H+-transporting ATPase S1 subunit [K03662]
- PRKACA (129019356): (RefSeq) cAMP-dependent protein kinase catalytic subunit alpha isoform X1 [K04345; EC 2.7.11.11]
- PRKACB (129034992): (RefSeq) cAMP-dependent protein kinase catalytic subunit beta isoform X1 [K04345; EC 2.7.11.11]
- PRKACG (129044040): (RefSeq) cAMP-dependent protein kinase catalytic subunit gamma [K04345; EC 2.7.11.11]
- 129021438: guanine nucleotide-binding protein G(s) subunit alpha [K04632]
- GNAS (129021439): guanine nucleotide-binding protein G(s) subunit alpha [K04632]
- KCNQ1 (129007613): potassium voltage-gated channel KQT-like subfamily member 1 [K04926]
- CFTR (129040730): (RefSeq) cystic fibrosis transmembrane conductance regulator [K05031; EC 5.6.1.6]
- 129006835: actin beta/gamma 1 [K05692]
- ACTG1 (129018371): actin beta/gamma 1 [K05692]
- ACTB (129041019): actin beta/gamma 1 [K05692]
- PLCG2 (129015232): (RefSeq) 1-phosphatidylinositol 4,5-bisphosphate phosphodiesterase gamma-2 isoform X1 [K05859; EC 3.1.4.11]
- TJP2 (129044035): tight junction protein 2 [K06098]
- SEC61G (129041273): protein transport protein SEC61 subunit gamma and related proteins [K07342]
- 129017612: ADP-ribosylation factor 1/2 [K07937]
- ARF1 (129021665): ADP-ribosylation factor 1/2 [K07937]
- ADCY3 (129030192): (RefSeq) adenylate cyclase type 3 isoform X1 [K08043; EC 4.6.1.1]
- ADCY9 (129016354): (RefSeq) adenylate cyclase type 9 isoform X2 [K08049; EC 4.6.1.1]
- SEC61B (129043778): protein transport protein SEC61 subunit beta [K09481]
- PDIA4 (129040910): (RefSeq) protein disulfide-isomerase A4 isoform X1 [K09582; EC 5.3.4.1]
- KDELR1 (129021199): ER lumen protein retaining receptor [K10949]
- KDELR3 (129023080): ER lumen protein retaining receptor [K10949]
- KDELR2 (129041043): ER lumen protein retaining receptor [K10949]
- ERO1A (129012676): ERO1-like protein alpha [K10950; EC 1.8.4.-]
- SLC12A2 (129036626): (RefSeq) solute carrier family 12 member 2 isoform X1 [K10951]
- SEC61A2 (129006408): protein transport protein SEC61 subunit alpha [K10956]
- SEC61A1 (129033494): protein transport protein SEC61 subunit alpha [K10956]
